MapMan bin: Cellular respiration > oxidative phosphorylation > cytochrome c oxidase complex > accessory assembly components > component SURF1
Species: Trifolium pratense
Database: MapMan bin assignment (PLAZA 5.0)
Identifier: 2.4.5.2.8
Parent bin: Cellular respiration > oxidative phosphorylation > cytochrome c oxidase complex > accessory assembly components

Genes assigned to this bin (1):
- TPR.G8624
